One subsystem of EMBL GEMs Terasakiella pusilla DSM 6293, a genome-scale metabolic model of Terasakiella pusilla DSM 6293: 28 reactions and 21 genes.
The model file names no subsystems; reactions are grouped by the subsystem or pathway that their identifiers have in BiGG, VMH, KEGG or MetaCyc, so a group may be only a fragment of its pathway.

- D-Alanyl-D-alanine + H2O -> 2 D-Alanine in the cytosol. D-alanine-D-alanine dipeptidase (EC 3.4.13.22), encoded by WP_028877832.1.
- H2O + Three disacharide linked murein units (tetrapeptide crosslinked tetrapeptide (A2pm->D-ala) & tetrapeptide corsslinked tetrapeptide (A2pm->D-ala)) (middle of chain) -> Three disacharide linked murein units (tetrapeptide crosslinked tetrapeptide (A2pm->D-ala), one uncrosslinked tetrapaptide) (middle of chain) in the periplasm. Murein D,D-endopeptidase (murein4px4px4p) (periplasm), no gene assigned.
- Three disacharide linked murein units (tetrapeptide crosslinked tetrapeptide (A2pm->D-ala), one uncrosslinked tetrapaptide) (middle of chain) -> N-Acetyl-D-glucosamine(anhydrous)N-Acetylmuramyl-tetrapeptide + Two disacharide linked murein units, tetrapeptide corsslinked tetrapeptide (A2pm->D-ala) (middle of chain) in the periplasm. Murein lytic transglycosylase (murein4px4p4p) (periplasm), encoded by WP_028878585.1 or WP_028878681.1 or WP_028878839.1 or WP_051609679.1 or WP_051610124.1 or WP_084148900.1 or WP_084149023.1.
- N-Acetyl-D-glucosamine(anhydrous)N-Acetylmuramyl-tetrapeptide [periplasm] + H+ [periplasm] -> N-Acetyl-D-glucosamine(anhydrous)N-Acetylmuramyl-tetrapeptide [cytosol] + H+ [cytosol]. GlcNAc-anhMurNAc tetrapeptide transport in via proton symport (periplasm), encoded by WP_028878048.1.
- N-Acetyl-D-glucosamine(anhydrous)N-Acetylmuramyl-tetrapeptide + H2O -> L-alanine-D-glutamate-meso-2,6-diaminoheptanedioate-D-alanine + N-Acetyl-D-glucosamine(anhydrous)N-Acetylmuramic acid in the cytosol. N-Acetyl-D-glucosamine(anhydrous)N-Acetylmuramyl-tetrapeptide amidase, encoded by WP_028878802.1.
- L-alanine-D-glutamate-meso-2,6-diaminoheptanedioate-D-alanine + H2O -> L-alanine-D-glutamate-meso-2,6-diaminoheptanedioate + D-Alanine in the cytosol. Tetrapeptide L,D-carboxypeptidase, no gene assigned.
- L-alanine-D-glutamate-meso-2,6-diaminoheptanedioate + H2O -> Meso-2,6-Diaminoheptanedioate + L-alanine-D-glutamate in the cytosol. L-alanyl-gamma-D-glutamyl-meso-diaminopimelate hydrolase, no gene assigned.
- L-alanine-D-glutamate <-> L-alanine-L-glutamate in the cytosol. L-alanyl-gamma-glutamate epimerase (EC 5.1.1.20), encoded by WP_028880722.1.
- L-alanine-L-glutamate + H2O -> L-Alanine + L-Glutamate in the cytosol. L-alanyl-gamma-L-glutamate peptidase (EC 3.4.13.18), no gene assigned.
- L-alanine-D-glutamate-meso-2,6-diaminoheptanedioate + ATP + UDP-N-acetylmuramate -> ADP + H+ + Phosphate + UDP-N-acetylmuramoyl-L-alanyl-D-gamma-glutamyl-meso-2,6-diaminopimelate in the cytosol. UDP-N-acetylmuramate:L-alanyl-gamma-D-glutamyl-meso-diaminopimelate ligase, no gene assigned.
- N-Acetyl-D-glucosamine(anhydrous)N-Acetylmuramic acid + H2O -> N-Acetyl-D-glucosamine + 1,6-anhydrous-N-Acetylmuramate in the cytosol. N-Acetyl-D-glucosamine(anhydrous)N-Acetylmuramyl beta -1,4-N-acetylglucosaminidase, encoded by WP_051609704.1.
- N-Acetyl-D-glucosamine + ATP -> N-Acetyl-D-glucosamine 6-phosphate + ADP + H+ in the cytosol. N-acetylglucosamine kinase (EC 2.7.1.59), no gene assigned.
- 1,6-anhydrous-N-Acetylmuramate + ATP + H2O -> N-acetylmuramate 6-phosphate + ADP + H+ in the cytosol. 1,6-anhydrous-N-Acetylmuramate kinase, encoded by WP_051610010.1.
- N-Acetyl-D-glucosamine(anhydrous)N-Acetylmuramyl-tetrapeptide + H2O -> N-Acetyl-D-glucosamine + 1,6-anhydrous-N-Acetylmuramyl-tetrapeptide in the cytosol. N-Acetyl-D-glucosamine(anhydrous)N-Acetylmuramyl-tetrapeptide beta -1,4-N-acetylglucosaminidase, encoded by WP_051609704.1.
- 1,6-anhydrous-N-Acetylmuramyl-tetrapeptide + H2O -> L-alanine-D-glutamate-meso-2,6-diaminoheptanedioate-D-alanine + 1,6-anhydrous-N-Acetylmuramate in the cytosol. Anhydrous-N-Acetylmuramyl-tetrapeptide amidase, encoded by WP_028878802.1.
- H2O + Two disacharide linked murein units, tetrapeptide corsslinked tetrapeptide (A2pm->D-ala) (middle of chain) -> Two linked disacharide tetrapeptide murein units (uncrosslinked, middle of chain) in the periplasm. Murein D,D-endopeptidase (murein4px4p) (periplasm), no gene assigned.
- Two linked disacharide tetrapeptide murein units (uncrosslinked, middle of chain) -> 2 N-Acetyl-D-glucosamine(anhydrous)N-Acetylmuramyl-tetrapeptide in the periplasm. Murein lytic transglycosylase (murein4p4p) (periplasm), encoded by WP_028878585.1 or WP_028878681.1 or WP_028878839.1 or WP_051609679.1 or WP_051610124.1 or WP_084148900.1 or WP_084149023.1.
- H2O + Two disacharide linked murein units, tripeptide crosslinked tripeptide (A2pm->A2pm) (middle of chain) -> Two linked disacharide tripeptide murein units (uncrosslinked, middle of chain) in the periplasm. Murein L,D-endopeptidase (murein3px3p) (periplasm), encoded by WP_028877841.1 or WP_028877865.1 or WP_028880216.1 or WP_051609594.1 or WP_051609772.1 or WP_084148881.1 or WP_084148919.1.
- Two linked disacharide tripeptide murein units (uncrosslinked, middle of chain) -> 2 N-Acetyl-D-glucosamine(anhydrous)N-Acetylmuramyl-tripeptide in the periplasm. Murein lytic transglycosylase (murein3p3p) (periplasm), encoded by WP_028878585.1 or WP_028878681.1 or WP_028878839.1 or WP_051609679.1 or WP_051610124.1 or WP_084148900.1 or WP_084149023.1.
- N-Acetyl-D-glucosamine(anhydrous)N-Acetylmuramyl-tripeptide + H2O -> L-alanine-D-glutamate-meso-2,6-diaminoheptanedioate + N-Acetyl-D-glucosamine(anhydrous)N-Acetylmuramic acid in the periplasm. N-Acetyl-D-glucosamine(anhydrous)N-Acetylmuramyl-tripeptide amidase (periplasm), encoded by WP_084149054.1.
- ATP [cytosol] + H2O [cytosol] + L-alanine-D-glutamate-meso-2,6-diaminoheptanedioate [periplasm] -> L-alanine-D-glutamate-meso-2,6-diaminoheptanedioate [cytosol] + ADP [cytosol] + H+ [cytosol] + Phosphate [cytosol]. Tripeptide (LalaDgluMdap) transport via ABC system (periplasm), no gene assigned.
- N-Acetyl-D-glucosamine(anhydrous)N-Acetylmuramic acid [periplasm] + H+ [periplasm] -> N-Acetyl-D-glucosamine(anhydrous)N-Acetylmuramic acid [cytosol] + H+ [cytosol]. GlcNAc-anhMurNAc transport in via proton symport (periplasm), encoded by WP_028878048.1.
- N-Acetyl-D-glucosamine(anhydrous)N-Acetylmuramyl-tripeptide [periplasm] + H+ [periplasm] -> N-Acetyl-D-glucosamine(anhydrous)N-Acetylmuramyl-tripeptide [cytosol] + H+ [cytosol]. GlcNAc-anhMurNAc tripeptide transport in via proton symport (periplasm), encoded by WP_028878048.1.
- N-Acetyl-D-glucosamine(anhydrous)N-Acetylmuramyl-tripeptide + H2O -> L-alanine-D-glutamate-meso-2,6-diaminoheptanedioate + N-Acetyl-D-glucosamine(anhydrous)N-Acetylmuramic acid in the cytosol. N-Acetyl-D-glucosamine(anhydrous)N-Acetylmuramyl-tripeptide amidase, encoded by WP_028878802.1.
- N-Acetyl-D-glucosamine(anhydrous)N-Acetylmuramyl-tripeptide + H2O -> N-Acetyl-D-glucosamine + 1,6-anhydrous-N-Acetylmuramyl-tripeptide in the cytosol. N-Acetyl-D-glucosamine(anhydrous)N-Acetylmuramyl-tripeptide beta -1,4-N-acetylglucosaminidase, encoded by WP_051609704.1.
- 1,6-anhydrous-N-Acetylmuramyl-tripeptide + H2O -> L-alanine-D-glutamate-meso-2,6-diaminoheptanedioate + 1,6-anhydrous-N-Acetylmuramate in the cytosol. Anhydrous-N-Acetylmuramyl-tripeptide amidase, encoded by WP_028878802.1.
- H2O + Two disacharide linked murein units, pentapeptide corsslinked tripeptide (A2pm->A2pm) (middle of chain) -> Two linked disacharide pentapeptide and tripeptide murein units (uncrosslinked, middle of chain) in the periplasm. Murein L,D-endopeptidase (murein5px3p) (periplasm), encoded by WP_028877841.1 or WP_028877865.1 or WP_028880216.1 or WP_051609594.1 or WP_051609772.1 or WP_084148881.1 or WP_084148919.1.
- Two linked disacharide tetrapeptide and tripeptide murein units (uncrosslinked, middle of chain) -> N-Acetyl-D-glucosamine(anhydrous)N-Acetylmuramyl-tripeptide + N-Acetyl-D-glucosamine(anhydrous)N-Acetylmuramyl-tetrapeptide in the periplasm. Murein lytic transglycosylase (murein4p3p) (periplasm), encoded by WP_028878585.1 or WP_028878681.1 or WP_028878839.1 or WP_051609679.1 or WP_051610124.1 or WP_084148900.1 or WP_084149023.1.

Subsystem: Murein Recycling